FMN biosynthesis in Litoreibacter meonggei

Class: Cofactor biosynthesis. Proteins placed by automatic annotation (unreviewed entries).

Sub-pathway: FMN from riboflavin (ATP route)
Step 1 of 1: riboflavin kinase (EC 2.7.1.26); FAD synthase (EC 2.7.7.2). Genes: BCF46_0848 (A0A497X5Y6)
  riboflavin + ATP = FMN + ADP + H(+) [RHEA:14357]
  FMN + ATP + H(+) = FAD + diphosphate [RHEA:17237]
